D-glycero-D-manno-heptose 7-phosphate biosynthesis in Aquipseudomonas campi

Class: Carbohydrate biosynthesis. Proteins placed by automatic annotation (unreviewed entries).

Sub-pathway: D-glycero-alpha-D-manno-heptose 7-phosphate and D-glycero-beta-D-manno-heptose 7-phosphate from sedoheptulose 7-phosphate
Step 1 of 1: D-sedoheptulose-7-phosphate isomerase (EC 5.3.1.28). Genes: gmhA (HNE05_13965, A0A6M8FKC4)
  2 D-sedoheptulose 7-phosphate = D-glycero-alpha-D-manno-heptose 7-phosphate + D-glycero-beta-D-manno-heptose 7-phosphate [RHEA:27489]
